Organism: Aspergillus ruber CBS 135680. Proteins placed by automatic annotation (unreviewed entries).

Sub-pathway: (R)-pantoate from 3-methyl-2-oxobutanoate
Step 1 of 2: 3-methyl-2-oxobutanoate hydroxymethyltransferase (EC 2.1.2.11). Genes: EURHEDRAFT_533251 (A0A017S5B5)
  (6R)-5,10-methylene-5,6,7,8-tetrahydrofolate + 3-methyl-2-oxobutanoate + H2O = 2-dehydropantoate + (6S)-5,6,7,8-tetrahydrofolate [RHEA:11824]

Sub-pathway: (R)-pantothenate from (R)-pantoate and beta-alanine
Step 1 of 1: pantoate--beta-alanine ligase (AMP-forming) (EC 6.3.2.1). Genes: EURHEDRAFT_412060 (A0A017SFI3)
  (R)-pantoate + beta-alanine + ATP = (R)-pantothenate + AMP + diphosphate + H(+) [RHEA:10912]

Pathway: (R)-pantothenate biosynthesis (cofactor biosynthesis) in Aspergillus ruber CBS 135680.
